# LOC101498921 targets

Organism: Cicer arietinum
Source: PlantRegMap
Method: promoter scan with the factor's binding motif, no further support

Genes with the motif in their promoter (924):
LOC101492048, LOC101501282, LOC105852826, LOC101511876, LOC101502474, LOC101499823, LOC101505485, LOC101509002, LOC101514214, LOC101504730, LOC101505386, LOC101507861, LOC101507011, LOC101512552, LOC101514689, LOC101505629, LOC101499995, LOC101500368, LOC101493787, LOC101494726, LOC101490979, LOC101505941, LOC101499414, LOC101493506, LOC101514428,
LOC101498415, LOC101506547, LOC105851701, LOC101495636, LOC101509798, LOC101499400, LOC101504389, LOC101490101, LOC101501864, LOC101503117, LOC101509478, LOC101511794, LOC101503465, LOC105851220, LOC101501192, LOC105852586, LOC101501580, LOC101512597, LOC101501167, LOC101490716, LOC101504617, LOC101503571, LOC101496050, LOC101505875, LOC101500868,
TRNAL-CAG, LOC101514684, LOC101514174, LOC101512462, LOC101493066, LOC101490229, LOC101494574, LOC101505912, LOC105852652, LOC101495107, LOC101502209, LOC101505211, LOC101504625, LOC101506148, LOC101502214, LOC101511377, LOC105852714, LOC101488811, LOC101509945, LOC101493536, LOC105851749, LOC101506241, LOC101503998, LOC101510927, LOC101504391,
LOC101499866, LOC105853067, LOC101513173, LOC101514029, LOC101513261, LOC101491671, LOC101513585, LOC101488850, LOC101512883, LOC101497351, LOC101511561, LOC105851668, LOC101497920, LOC105852590, LOC101489309, LOC101498513, LOC101508104, LOC105851343, LOC101498418, LOC101509531, LOC101512058, LOC101495370, LOC101490978, LOC101499043, LOC101495049,
LOC101499996, LOC101500937, LOC101501840, LOC101491127, LOC101495804, LOC101490808, LOC101501504, LOC101501203, LOC101515533, LOC101497991, LOC101515317, LOC101504426, LOC101496999, LOC101496111, LOC101496833, LOC101493327, LOC101491543, LOC101488703, LOC101506879, LOC101514634, LOC101505523, LOC101492767, LOC101501351, LOC101498877, LOC101515560,
LOC101507154, LOC101498938, LOC101502150, LOC105852691, LOC101496544, LOC101500890, LOC101506566, LOC101504361, LOC101509399, LOC101496085, LOC101499144, LOC101493255, LOC101494261, LOC101515681, LOC101512547, LOC101509862, LOC101493680, LOC101509425, LOC101498472, LOC101506828, LOC101507613, LOC101503340, LOC101505259, LOC105851623, LOC101494667,
LOC101493984, LOC101499458, LOC101492870, LOC101501996, LOC101498509, LOC101502339, LOC101496854, LOC101512926, LOC101497426, LOC101511036, LOC105851110, LOC101493687, LOC105853090, LOC101504068, LOC101499028, LOC105852126, LOC101506278, LOC101509320, LOC101496205, LOC101497782, LOC101493779, LOC101513627, LOC101498482, LOC101495542, LOC101511707,
LOC101490431, LOC101491926, LOC101513843, LOC105852377, LOC101503939, LOC101492987, LOC101510475, LOC101514858, LOC101504844, LOC101498397, LOC101515709, LOC101510533, LOC101497715, LOC105852399, LOC101504383, LOC101514562, LOC101500008, LOC101500873, LOC101491907, LOC101495279, LOC101492280, LOC101495645, LOC101504006, LOC101506141, LOC101514377,
LOC101491841, LOC101489662, LOC101504231, LOC101491603, LOC101505125, LOC101494167, LOC101492627, LOC101488285, LOC101500699, LOC101509095, LOC101499800, LOC101508421, LOC101495847, LOC101498545, LOC101504803, LOC101503659, LOC101503375, LOC101514339, LOC101511835, LOC101504701, LOC101495582, LOC101493434, LOC101514086, LOC101509454, LOC101503066,
LOC101503128, LOC101501979, LOC101497664, LOC101505547, LOC101497320, LOC101504629, LOC101495395, LOC101513785, LOC101507056, LOC101511855, LOC105852214, LOC101496296, LOC101501214, LOC101515504, LOC101506009, LOC101492177, LOC101498807, LOC101509698, LOC101500082, LOC101500441, LOC101505832, LOC101492276, LOC101504504, LOC101505094, LOC101513571,
LOC101504541, LOC101510771, LOC101499187, LOC101494364, LOC101490844, LOC101508777, LOC101510867, LOC101493048, LOC101507627, LOC101502334, LOC101510808, LOC101506657, LOC101494565, LOC101514558, LOC101499948, LOC101512748, LOC101515012, LOC101509629, LOC101493215, LOC101504998, LOC101504560, LOC101506431, LOC101493113, LOC105852644, LOC101495142,
LOC101503887, LOC101513633, LOC101489317, LOC101503781, LOC101502063, LOC101488666, LOC101489479, LOC101502258, LOC101509203, LOC101505927, LOC101493861, LOC101503598, LOC105851969, LOC105851306, LOC101514158, LOC101511891, LOC101505412, LOC101499677, LOC101502572, LOC101490169, LOC101503705, LOC101512393, LOC101499679, LOC101496406, LOC101490859,
LOC101493170, LOC101488493, LOC101490109, LOC101502581, LOC105852737, AP2, LOC101508629, LOC101503337, LOC101494053, LOC101515218, LOC105853045, LOC101492039, LOC101496475, LOC101503914, LOC101504593, LOC101496326, LOC101491267, LOC101502538, LOC101490511, LOC101511021, LOC101511655, LOC101506443, LOC101514869, LOC101498688, LOC101495987,
LOC101494467, LOC105852294, LOC101510657, LOC101498955, LOC101505095, LOC101507027, LOC101509394, LOC101504953, LOC101504388, LOC101498675, LOC101507589, LOC101497996, LOC101504920, LOC101500539, LOC101506925, LOC101505689, LOC101508412, LOC101501254, LOC101505765, LOC101506718, LOC101512381, LOC101497025, LOC101503409, LOC101488470, LOC101513684,
LOC101504927, LOC101489476, LOC101488675, LOC101513434, LOC101502669, LOC101493696, LOC101500479, LOC101490818, LOC101496327, LOC101495814, LOC101502279, LOC101490723, LOC101493237, LOC101513873, LOC101512064, LOC101499505, LOC101503609, LOC101506861, LOC101497420, LOC101489709, LOC105852928, LOC101501549, LOC101498079, LOC101510599, LOC105852686,
PRP1, LOC101492024, LOC101504348, LOC101497473, LOC101489260, LOC101496355, LOC101509003, LOC101501154, LOC101502120, LOC101490324, LOC101499226, LOC101515767, LOC101491083, LOC105852289, LOC101492004, LOC101512860, LOC101508947, LOC101492743, LOC101488720, LOC101501859, LOC101505934, LOC101503862, LOC101509151, LOC101500168, LOC101508885,
LOC101492310, LOC101495807, LOC105852053, LOC101489037, LOC101495503, LOC101490162, LOC105852348, LOC101497017, LOC101494785, LOC101508484, LOC101502195, LOC101507984, LOC101510732, LOC101496442, LOC101495535, LOC101491954, LOC101502794, LOC101510543, LOC101503926, LOC101502228, LOC101507796, LOC101489177, LOC101510128, LOC101515410, LOC101507343,
LOC101496666, LOC101503442, LOC101515274, LOC101491584, LOC101511741, LOC105851433, LOC101505168, LOC101510640, LOC101497554, LOC101500045, LOC101507618, LOC101506417, LOC101512430, LOC101510402, LOC105852271, LOC101507747, LOC101512637, LOC101500634, LOC101495222, LOC101490540, LOC101511421, LOC101494974, LOC101505503, LOC101503542, LOC101497834,
LOC105852401, LOC101515276, LOC101497699, LOC101514818, LOC101510863, LOC101491103, LOC101514706, LOC101501105, LOC101514894, LOC101502610, LOC101512181, LOC105851951, LOC101489192, LOC101497013, TRNAM-CAU, LOC101497902, LOC101498603, LOC101491304, LOC101493647, LOC101514136, LOC101512376, LOC101511268, LOC101492997, LOC101508589, LOC101511207,
LOC101509643, LOC101493642, LOC101502881, LOC101495858, LOC101501071, LOC101503140, LOC101506255, LOC101504202, LOC101500721, LOC101492053, LOC101508191, LOC105851980, LOC101501218, LOC101493090, LOC101512953, LOC101508467, LOC101494518, LOC101508308, LOC101498967, LOC101493649, LOC101490401, LOC101495178, LOC101498598, LOC105852264, LOC105851997,
LOC101508849, LOC101495556, LOC101514238, LOC101503662, LOC101500969, LOC101488583, LOC101499911, LOC101495310, LOC101504362, LOC101500292, LOC101494002, LOC101495507, LOC101514210, LOC101490297, LOC101494448, LOC101502689, LOC101495164, TRNAP-AGG, LOC105853030, LOC101489838, LOC101505575, LOC101508082, LOC101494248, LOC101495519, LOC101510419,
LOC101501798, LOC101511299, LOC101503552, LOC101502695, LOC101488541, LOC105853019, LOC101502313, LOC101489739, LOC101488853, LOC101502509, LOC101488815, LOC101504589, LOC105851088, LOC101504359, LOC101494795, LOC101514738, LOC101490966, LOC105851502, LOC101499485, LOC101505058, LOC101489302, LOC101514753, LOC101501147, LOC101490806, LOC101505826,
LOC101489510, UGT78G2, LOC101498204, LOC101507683, LOC101500636, LOC101504193, LOC101510556, LOC105853095, TRNAG-GCC, LOC105852368, LOC105851755, LOC101507391, LOC101510131, LOC101500595, LOC101495753, LOC101498818, LOC101508290, LOC101508005, LOC101503709, LOC101511253, LOC101503167, LOC101493054, LOC101496127, LOC101509718, LOC101492668,
LOC101515417, LOC101501929, LOC101508704, LOC101509088, LOC101509163, LOC101488273, LOC101500881, LOC101505965, LOC101504079, LOC101512669, LOC101496966, LOC101492356, LOC101490641, LOC101510275, LOC101510704, LOC101489745, LOC101505262, LOC101497432, LOC101499153, LOC101505836, LOC101493496, LOC101505746, LOC101491170, LOC101511286, LOC101511548,
LOC101514348, LOC101504681, LOC101509443, LOC101503000, LOC101500277, LOC101510234, LOC101500943, LOC101498961, LOC101504036, LOC101515676, LOC101513722, LOC101515791, LOC101515571, LOC101491680, LOC101496673, LOC101490745, LOC101505069, LOC101489420, LOC101500016, LOC101506006, LOC101501302, LOC105852035, LOC105852650, LOC101504954, LOC101501360,
LOC101505771, LOC101496013, LOC101507951, LOC101510103, LOC101505491, LOC105852337, LOC101500663, LOC101512487, LOC101500874, LOC101510670, LOC101494199, LOC101501128, LOC101490402, LOC101488582, LOC101495575, LOC101489285, LOC105853097, LOC101494071, LOC105852538, LOC101509159, LOC101508143, LOC101510003, LOC101506371, LOC101511556, LOC101493209,
LOC101514410, LOC101499497, LOC101507729, LOC105851866, LOC101497363, LOC101505647, LOC101489421, LOC101490827, LOC101498651, LOC101488406, LOC101493160, LOC101495513, TRNAE-UUC, LOC105852877, LOC101502023, LOC101488690, LOC101496077, LOC101513233, LOC101495294, LOC101495898, LOC101499531, LOC101489408, LOC101488481, LOC101499809, LOC105851909,
LOC101508019, LOC101500848, LOC101493970, LOC101492941, LOC101499399, LOC101497090, LOC101493056, LOC105851462, LOC101510173, LOC101510054, LOC101489968, LOC101492913, LOC101509716, LOC105853075, LOC101497399, LOC101498438, LOC101503692, LOC101505652, LOC101492283, LOC101489514, LOC101490227, LOC101514471, LOC101515689, LOC101500201, TRNAN-GUU,
LOC101503259, LOC101504416, LOC105852608, LOC101504372, LOC101504815, LOC101493945, LOC101501296, LOC101510430, LOC105852290, LOC101511786, LOC101502321, LOC101515113, LOC101491641, LOC101498025, LOC101490729, TRNAS-UGA, LOC101494293, LOC101514067, LOC101500646, LOC101498481, LOC101501848, LOC101503134, LOC101500883, LOC101499163, LOC101515431,
LOC101492914, LOC101492923, LOC101498756, LOC101513100, LOC101505948, LOC101509441, LOC101509522, LOC101500384, LOC101488604, LOC101514003, LOC101488340, LOC101490370, LOC101511344, LOC101494190, LOC101513951, LOC101511884, LOC101511673, LOC101501797, LOC101513745, LOC101503183, LOC101489167, LOC101503462, LOC101495566, LOC101498295, LOC105851160,
LOC101498303, LOC105852403, LOC101504636, LOC101512088, LOC101493419, LOC101513580, LOC101511699, LOC101507656, LOC101499339, LOC101511188, LOC101506933, LOC101508130, LOC101504007, LOC101495955, LOC101502573, LOC101492954, LOC101512295, LOC101507256, LOC101495601, LOC101490939, LOC101499833, LOC101502675, LOC101489793, LOC101497948, LOC101505882,
LOC101488469, LOC101503196, LOC101492007, LOC101493855, LOC101503775, LOC101503285, LOC101497861, LOC101506177, LOC101509864, LOC101492075, LOC101499360, LOC101509328, LOC101505486, LOC101501919, LOC101499521, LOC101508739, LOC105852607, LOC101496379, LOC105851919, LOC101503282, atpF, LOC101509230, LOC101488863, LOC101495966, LOC101492838,
LOC101513296, LOC101513693, LOC101493633, LOC101515378, LOC101492003, LOC101500683, LOC101508741, LOC101490073, LOC101499986, LOC101509408, LOC101497396, LOC101511015, LOC101495757, LOC105851840, LOC101492633, LOC101497785, LOC101505445, LOC101490383, LOC101515453, LOC101497152, LOC101508845, LOC101501503, LOC101506222, LOC101491499, LOC101514697,
LOC101515613, LOC101488801, LOC101511505, LOC101515698, LOC101509281, LOC101499481, LOC101504538, LOC101492095, LOC101505049, LOC101504615, LOC105853063, LOC101492696, LOC101494709, LOC101497053, LOC101501548, LOC101506428, LOC101509756, LOC101511052, LOC101498008, LOC101500121, LOC101497114, LOC101498067, LOC101514993, LOC105851191, LOC101507594,
LOC101492437, LOC101489265, LOC101489445, LOC101508907, LOC101489593, LOC101504818, LOC101492065, LOC101497642, LOC101510210, LOC101492268, LOC101514054, LOC101503422, LOC101499652, LOC105851993, LOC101509820, LOC101490727, LOC101491319, LOC101491541, LOC101493707, LOC101500635, LOC101489092, LOC101495689, LOC101501251, LOC101488987, LOC101502973,
LOC105852950, LOC101506097, LOC101506193, LOC101502262, LOC101509245, LOC101504731, LOC101512886, LOC101504435, LOC101511099, LOC101498217, LOC101504568, LOC101491253, TRNAR-CCU, LOC101493672, LOC101499351, LOC101511511, LOC101492920, LOC101509751, LOC101515028, LOC101512568, LOC101503333, LOC101507074, LOC101505701, LOC101497226, LOC101507732,
LOC101495911, LOC105851893, LOC101501851, LOC101509943, LOC105852772, LOC101507210, LOC101503564, LOC101501886, LOC101504292, LOC105852003, LOC101494610, LOC101492230, LOC101509089, LOC101507197, LOC101497863, LOC101498761, LOC101505694, LOC101489696, LOC101515011, LOC101493825, LOC101504535, LOC101508041, LOC101514929, LOC101492303

Product: common plant regulatory factor 1
